Isopentenyl diphosphate biosynthesis via mevalonate pathway in Vanderwaltozyma polyspora DSM 70294

Class: Isoprenoid biosynthesis. Proteins placed by automatic annotation (unreviewed entries).

Sub-pathway: isopentenyl diphosphate from (R)-mevalonate
Step 1 of 3: mevalonate kinase (EC 2.7.1.36). Genes: Kpol_1064p33 (A7TMF7)
  (R)-mevalonate + ATP = (R)-5-phosphomevalonate + ADP + H(+) [RHEA:17065]
Step 3 of 3: diphosphomevalonate decarboxylase (EC 4.1.1.33). Genes: Kpol_1028p24 (A7TFZ4)
  (R)-5-diphosphomevalonate + ATP = isopentenyl diphosphate + ADP + CO2 + phosphate [RHEA:23732]
